Folate biosynthesis in Aneurinibacillus sp. XH2
Subsystem of KBase model GCF_001439585.2, a genome-scale metabolic model of Aneurinibacillus sp. XH2. It holds 13 reactions and 9 genes.
The model file names no subsystems; reactions are grouped by the subsystem or pathway that their identifiers have in BiGG, VMH, KEGG or MetaCyc, so a group may be only a fragment of its pathway.

reaction | equation | compartment | EC | gene rule | PMID
chorismate:L-glutamine aminotransferase | L-Glutamine + Chorismate ⇌ L-Glutamate + ADC | cytosol | 2.6.1.85 | ACH33_RS18120 or ACH33_RS18120 or ACH33_RS18125 | -
7,8-dihydropteroate:L-glutamate ligase (ADP-forming) | ATP + L-Glutamate + Dihydropteroate → ADP + Phosphate + H+ + Dihydrofolate | cytosol | 6.3.2.12, 6.3.2.17 | ACH33_RS04055 | -
Tetrahydrofolate:L-glutamate gamma-ligase (ADP-forming) | ATP + L-Glutamate + Tetrahydrofolate → ADP + Phosphate + H+ + THF-L-glutamate | cytosol | 6.3.2.17 | ACH33_RS04055 | -
4-amino-4-deoxychorismate pyruvate-lyase | ADC → Pyruvate + H+ + ABEE | cytosol | 4.1.3.38 | ACH33_RS18115 | -
2-amino-4-hydroxy-6-hydroxymethyl-7,8-dihydropteridine-diphosphate:4-aminobenzoate 2-amino-4-hydroxydihydropteridine-6-methenyltransferase | ABEE + 2-Amino-4-hydroxy-6-hydroxymethyl-7-8-dihydropteridinediphosphate → PPi + H+ + Dihydropteroate | cytosol | 2.5.1.15 | ACH33_RS18110 | -
2-amino-4-hydroxy-6-hydroxymethyl-7,8-dihydropteridine:4-aminobenzoate 2-amino-4-hydroxydihydropteridine-6-methenyltransferase | ABEE + 6-hydroxymethyl dihydropterin ⇌ H2O + Dihydropteroate | cytosol | 2.5.1.15 | ACH33_RS18110 | -
GTP 8,9-hydrolase | H2O + GTP → Formamidopyrimidine nucleoside triphosphate | cytosol | 3.5.4.16 | ACH33_RS11300 and ACH33_RS13510 | -
formamidopyrimidine nucleoside triphosphate amidohydrolase | H2O + Formamidopyrimidine nucleoside triphosphate ⇌ Formate + H+ + 2,5-Diaminopyrimidine nucleoside triphosphate | cytosol | 3.5.4.16 | ACH33_RS11300 and ACH33_RS13510 | -
2,5-Diaminopyrimidine nucleoside triphosphate mutase | 2,5-Diaminopyrimidine nucleoside triphosphate ⇌ 2,5-Diamino-6-(5'-triphosphoryl-3',4'-trihydroxy-2'-oxopentyl)- amino-4-oxopyrimidine | cytosol | 3.5.4.16 | ACH33_RS13510 and ACH33_RS11300 | -
2-Amino-4-hydroxy-6-(erythro-1,2,3-trihydroxypropyl) dihydropteridine triphosphate hydrolase | 2,5-Diamino-6-(5'-triphosphoryl-3',4'-trihydroxy-2'-oxopentyl)- amino-4-oxopyrimidine → H2O + 7,8-Dihydroneopterin 3'-triphosphate | cytosol | 3.5.4.16 | ACH33_RS13510 and ACH33_RS11300 | -
2-Amino-4-hydroxy-6-(erythro-1,2,3-trihydroxypropyl) dihydropteridine triphosphate phosphohydrolase (alkaline optimum) | 3 H2O + 7,8-Dihydroneopterin 3'-triphosphate → 3 Phosphate + 3 H+ + Dihydroneopterin | cytosol | 3.1.3.1 | - | -
2-amino-4-hydroxy-6-(D-erythro-1,2,3-trihydroxypropyl)-7,8-dihydropteridine glycolaldehyde-lyase | Dihydroneopterin ⇌ Glycolaldehyde + 6-hydroxymethyl dihydropterin | cytosol | 4.1.2.25 | ACH33_RS18105 | -
ATP:2-amino-4-hydroxy-6-hydroxymethyl-7,8-dihydropteridine 6'-pyrophosphotransferase | ATP + 6-hydroxymethyl dihydropterin ⇌ AMP + H+ + 2-Amino-4-hydroxy-6-hydroxymethyl-7-8-dihydropteridinediphosphate | cytosol | 2.7.6.3 | ACH33_RS18100 | -